Gut microbiome atlas model msp_0094: Drug metabolism - cytochrome P450
Organism: unclassified Roseburia (metagenomic species pangenome msp_0094)
3 reactions.
The model file names no subsystems; reactions are grouped by the subsystem or pathway that their identifiers have in BiGG, VMH, KEGG or MetaCyc, so a group may be only a fragment of its pathway.

reaction | equation | compartment | EC | gene rule | PMID
rxn11835: 3-carbamoyl-2-phenylpropionaldehyde:NAD+ oxidoreductase | H2O + NAD + 3-Carbamoyl-2-phenylpropionaldehyde => NADH + 2 H+ + 3-Carbamoyl-2-phenylpropionic acid | cytosol | 1.2.1.5 | - | -
rxn11810: carboxyphosphamide:NAD+ oxidoreductase | NADH + 2 H+ + Carboxyphosphamide => H2O + NAD + Aldophosphamide | cytosol | 1.2.1.5 | - | -
rxn11811: carboxyphosphamide:NADP+ oxidoreductase | H2O + NADP + Aldophosphamide <=> NADPH + 2 H+ + Carboxyphosphamide | cytosol | 1.2.1.5 | - | -